Fatty acid biosynthesis in Mycobacterium paragordonae
Subsystem of 1389713.6 (emmamglass/ProbioticsAndWomensHealth), a genome-scale metabolic model of Mycobacterium paragordonae. It holds 43 reactions and 109 genes.
The model file names no subsystems; reactions are grouped by the subsystem or pathway that their identifiers have in BiGG, VMH, KEGG or MetaCyc, so a group may be only a fragment of its pathway.
Identifiers like pset:THL1_3625 are KEGG genes, often of other species, which seem to stand in for this genome's matching genes.

reaction | equation | compartment | EC | gene rule | PMID
Acyl-Coenzyme A Ligase | ATP + CoA + Palmitate => PPi + AMP + Palmitoyl-CoA + H+ | cytosol | 6.2.1.3 | pset:THL1_3625 or mfj:MFLOJ_07040 or mkn:MKAN_25855 or mph:MLP_10570 or cpau:EHF44_07285 or rca:Rcas_1775 or pih:UB51_18945 or pdr:H681_12310 or mmi:MMAR_3231 or salu:DC74_6847 or nno:NONO_c38320 or msub:BK009_08125 or mjl:Mjls_3607 or fre:Franean1_2941 or aoi:AORI_6599 or mshg:MSG_00411 or ggh:GHH_c06190 or mmi:MMAR_1948 or svt:SVTN_28845 or mfj:MFLOJ_42870 or noz:DMB37_13105 or pus:CKA81_12605 or ccr:CC_0966 or mpa:MAP_3601 or sve:SVEN_0876 or mfj:MFLOJ_50670 or halm:FCF25_08255 or mgi:Mflv_0027 or dov:DSCO28_25990 or asoc:CB4_02826 or reh:H16_A1295 or mfj:MFLOJ_21400 or mshg:MSG_00399 or bxe:Bxe_C0867 or salf:SMD44_04790 or bli:BL01325 or mva:Mvan_0943 | -
(3R)-3-Hydroxypalmitoyl-[acyl-carrier-protein]:NADP+ oxidoreductase | R-3-hydroxypalmitoyl-acyl-carrierprotein- + NADP + 2 H+ <=> 3-oxohexadecanoyl-acp + NADPH | cytosol | 1.1.1.100, 2.3.1.85, 2.3.1.86 | sclf:BB341_01470 or mmae:MMARE11_37690 or nah:F5544_18605 or rer:RER_51740 or rha:RHA1_ro05791 or asd:AS9A_3620 or sma:SAVERM_7259 or actn:L083_3764 or age:AA314_06470 or fse:DI487_14915 or mao:MAP4_1415 or hdl:HALDL1_15560 or mkn:MKAN_15770 or aef:GEV26_09425 or mmc:Mmcs_0834 or mia:OCU_07590 or mmi:MMAR_5288 or ddr:Deide_05550 or mfj:MFLOJ_07270 or msa:Mycsm_04166 or mcz:BN45_100058 or mfj:MFLOJ_33560 or bmd:BMD_1253 or plv:ERIC2_c21000 or pkb:B4V02_01390 or myo:OEM_22800 or apre:CNX65_20595 or mpa:MAP_0603 or aba:Acid345_0265 or lfa:LFA_3654 or mmar:MODMU_1763 or rmn:TK49_15040 or fre:Franean1_0052 or mmed:Mame_03697 or abai:IMCC26256_11601 or mmi:MMAR_0503 or dwd:DSCW_59070 or metd:C0214_11970 or bsd:BLASA_4409 or pko:PKOR_18575 or mmed:Mame_02671 or aym:YM304_24710 or amn:RAM_07280 or drc:G0Q07_19920 or hqi:H9L05_06265 or msa:Mycsm_04648 or mdu:MDUV_50450 or amd:AMED_4941 or bfz:BAU07_12870 | -
3-oxoacyl-[acyl-carrier-protein] synthase | Myristoyl-ACP + Malonyl-acyl-carrierprotein- <=> CO2 + ACP + 3-oxohexadecanoyl-acp | cytosol | 2.3.1.179, 2.3.1.180, 2.3.1.41 | mmae:MMARE11_37690 or asd:AS9A_3620 or mtj:J112_20430 or salu:DC74_5495 or src:M271_39565 or msm:MSMEG_1204 or pfla:Pflav_056890 | -
Acetoacetyl-[Acyl-Carrier Protein] Synthase | Acetyl-ACP + Malonyl-acyl-carrierprotein- <=> CO2 + Acetoacetyl-ACP + ACP | cytosol | 2.3.1.179, 2.3.1.180, 2.3.1.41 | mmae:MMARE11_37690 or asd:AS9A_3620 or mtj:J112_20430 or salu:DC74_5495 or src:M271_39565 or msm:MSMEG_1204 or pfla:Pflav_056890 | -
(3R)-3-Hydroxybutanoyl-[acyl-carrier protein]:NADP+ oxidoreductase | (R)-3-Hydroxybutanoyl-[acyl-carrier protein] + NADP <=> Acetoacetyl-ACP + NADPH | cytosol | 1.1.1.100, 2.3.1.85, 2.3.1.86 | sclf:BB341_01470 or mmae:MMARE11_37690 or nah:F5544_18605 or rer:RER_51740 or rha:RHA1_ro05791 or asd:AS9A_3620 or sma:SAVERM_7259 or actn:L083_3764 or age:AA314_06470 or fse:DI487_14915 or mao:MAP4_1415 or hdl:HALDL1_15560 or mkn:MKAN_15770 or aef:GEV26_09425 or mmc:Mmcs_0834 or mia:OCU_07590 or mmi:MMAR_5288 or ddr:Deide_05550 or mfj:MFLOJ_07270 or msa:Mycsm_04166 or mcz:BN45_100058 or mfj:MFLOJ_33560 or bmd:BMD_1253 or plv:ERIC2_c21000 or pkb:B4V02_01390 or myo:OEM_22800 or apre:CNX65_20595 or mpa:MAP_0603 or aba:Acid345_0265 or lfa:LFA_3654 or mmar:MODMU_1763 or rmn:TK49_15040 or fre:Franean1_0052 or mmed:Mame_03697 or abai:IMCC26256_11601 or mmi:MMAR_0503 or dwd:DSCW_59070 or metd:C0214_11970 or bsd:BLASA_4409 or pko:PKOR_18575 or mmed:Mame_02671 or aym:YM304_24710 or amn:RAM_07280 or drc:G0Q07_19920 or hqi:H9L05_06265 or msa:Mycsm_04648 or mdu:MDUV_50450 or amd:AMED_4941 or bfz:BAU07_12870 | -
3-Oxoacyl-[Acyl-Carrier-Protein] Synthase Homolog | hexadecanoyl-acp + H+ + Malonyl-acyl-carrierprotein- <=> 3-Oxostearoyl-[acp] + CO2 + ACP | cytosol | 2.3.1.-, 2.3.1.179, 2.3.1.41 | mmae:MMARE11_37690 or asd:AS9A_3620 or mtj:J112_20430 or salu:DC74_5495 or src:M271_39565 or msm:MSMEG_1204 or pfla:Pflav_056890 | -
Beta-Ketoacyl-Acp Synthetase | Dodecanoyl-ACP + Malonyl-acyl-carrierprotein- <=> CO2 + 3-oxotetradecanoyl-acp + ACP | cytosol | 2.3.1.179, 2.3.1.180, 2.3.1.41 | mmae:MMARE11_37690 or asd:AS9A_3620 or mtj:J112_20430 or salu:DC74_5495 or src:M271_39565 or msm:MSMEG_1204 or pfla:Pflav_056890 | -
3-Oxo-Meristoyl-[Acyl-Carrier Protein] Reductase | HMA + NADP <=> 3-oxotetradecanoyl-acp + NADPH | cytosol | 1.1.1.100, 2.3.1.85, 2.3.1.86 | sclf:BB341_01470 or mmae:MMARE11_37690 or nah:F5544_18605 or rer:RER_51740 or rha:RHA1_ro05791 or asd:AS9A_3620 or sma:SAVERM_7259 or actn:L083_3764 or age:AA314_06470 or fse:DI487_14915 or mao:MAP4_1415 or hdl:HALDL1_15560 or mkn:MKAN_15770 or aef:GEV26_09425 or mmc:Mmcs_0834 or mia:OCU_07590 or mmi:MMAR_5288 or ddr:Deide_05550 or mfj:MFLOJ_07270 or msa:Mycsm_04166 or mcz:BN45_100058 or mfj:MFLOJ_33560 or bmd:BMD_1253 or plv:ERIC2_c21000 or pkb:B4V02_01390 or myo:OEM_22800 or apre:CNX65_20595 or mpa:MAP_0603 or aba:Acid345_0265 or lfa:LFA_3654 or mmar:MODMU_1763 or rmn:TK49_15040 or fre:Franean1_0052 or mmed:Mame_03697 or abai:IMCC26256_11601 or mmi:MMAR_0503 or dwd:DSCW_59070 or metd:C0214_11970 or bsd:BLASA_4409 or pko:PKOR_18575 or mmed:Mame_02671 or aym:YM304_24710 or amn:RAM_07280 or drc:G0Q07_19920 or hqi:H9L05_06265 or msa:Mycsm_04648 or mdu:MDUV_50450 or amd:AMED_4941 or bfz:BAU07_12870 | -
3-oxo-dodecanoyl-[acyl-carrier protein] synthase | Decanoyl-ACP + Malonyl-acyl-carrierprotein- <=> CO2 + 3-oxododecanoyl-acp + ACP | cytosol | 2.3.1.179, 2.3.1.180, 2.3.1.41 | mmae:MMARE11_37690 or asd:AS9A_3620 or mtj:J112_20430 or salu:DC74_5495 or src:M271_39565 or msm:MSMEG_1204 or pfla:Pflav_056890 | -
3-Oxo-Dodecanoyl-[Acyl-Carrier Protein] Reductase | D-3-Hydroxydodecanoyl-[acp] + NADP <=> 3-oxododecanoyl-acp + NADPH | cytosol | 1.1.1.100, 2.3.1.85, 2.3.1.86 | sclf:BB341_01470 or mmae:MMARE11_37690 or nah:F5544_18605 or rer:RER_51740 or rha:RHA1_ro05791 or asd:AS9A_3620 or sma:SAVERM_7259 or actn:L083_3764 or age:AA314_06470 or fse:DI487_14915 or mao:MAP4_1415 or hdl:HALDL1_15560 or mkn:MKAN_15770 or aef:GEV26_09425 or mmc:Mmcs_0834 or mia:OCU_07590 or mmi:MMAR_5288 or ddr:Deide_05550 or mfj:MFLOJ_07270 or msa:Mycsm_04166 or mcz:BN45_100058 or mfj:MFLOJ_33560 or bmd:BMD_1253 or plv:ERIC2_c21000 or pkb:B4V02_01390 or myo:OEM_22800 or apre:CNX65_20595 or mpa:MAP_0603 or aba:Acid345_0265 or lfa:LFA_3654 or mmar:MODMU_1763 or rmn:TK49_15040 or fre:Franean1_0052 or mmed:Mame_03697 or abai:IMCC26256_11601 or mmi:MMAR_0503 or dwd:DSCW_59070 or metd:C0214_11970 or bsd:BLASA_4409 or pko:PKOR_18575 or mmed:Mame_02671 or aym:YM304_24710 or amn:RAM_07280 or drc:G0Q07_19920 or hqi:H9L05_06265 or msa:Mycsm_04648 or mdu:MDUV_50450 or amd:AMED_4941 or bfz:BAU07_12870 | -
FabD | Malonyl-CoA + H+ + ACP <=> CoA + Malonyl-acyl-carrierprotein- | cytosol | 2.3.1.39, 2.3.1.85, 2.3.1.86 | mmae:MMARE11_37690 or asd:AS9A_3620 or mmae:MMARE11_09350 or nno:NONO_c04040 or scw:TU94_02995 or gbr:Gbro_0635 or mcz:BN45_50575 | -
3-oxo-decanoyl-[acyl-carrier protein] synthase | Octanoyl-ACP + Malonyl-acyl-carrierprotein- <=> CO2 + 3-oxodecanoyl-acp + ACP | cytosol | 2.3.1.179, 2.3.1.180, 2.3.1.41 | mmae:MMARE11_37690 or asd:AS9A_3620 or mtj:J112_20430 or salu:DC74_5495 or src:M271_39565 or msm:MSMEG_1204 or pfla:Pflav_056890 | -
(3R)-3-Hydroxydecanoyl-[acyl-carrier-protein]:NADP+ oxidoreductase | (R)-3-Hydroxydecanoyl-[acyl-carrier protein] + NADP <=> 3-oxodecanoyl-acp + NADPH + H+ | cytosol | 1.1.1.100, 2.3.1.85, 2.3.1.86 | sclf:BB341_01470 or mmae:MMARE11_37690 or nah:F5544_18605 or rer:RER_51740 or rha:RHA1_ro05791 or asd:AS9A_3620 or sma:SAVERM_7259 or actn:L083_3764 or age:AA314_06470 or fse:DI487_14915 or mao:MAP4_1415 or hdl:HALDL1_15560 or mkn:MKAN_15770 or aef:GEV26_09425 or mmc:Mmcs_0834 or mia:OCU_07590 or mmi:MMAR_5288 or ddr:Deide_05550 or mfj:MFLOJ_07270 or msa:Mycsm_04166 or mcz:BN45_100058 or mfj:MFLOJ_33560 or bmd:BMD_1253 or plv:ERIC2_c21000 or pkb:B4V02_01390 or myo:OEM_22800 or apre:CNX65_20595 or mpa:MAP_0603 or aba:Acid345_0265 or lfa:LFA_3654 or mmar:MODMU_1763 or rmn:TK49_15040 or fre:Franean1_0052 or mmed:Mame_03697 or abai:IMCC26256_11601 or mmi:MMAR_0503 or dwd:DSCW_59070 or metd:C0214_11970 or bsd:BLASA_4409 or pko:PKOR_18575 or mmed:Mame_02671 or aym:YM304_24710 or amn:RAM_07280 or drc:G0Q07_19920 or hqi:H9L05_06265 or msa:Mycsm_04648 or mdu:MDUV_50450 or amd:AMED_4941 or bfz:BAU07_12870 | -
3-oxoacyl-[acyl-carrier-protein] synthase III, beta-ketoacyl-ACP synthase III / 3-ketoacyl-acyl carrier protein synthase III (KAS III) | Acetyl-CoA + ACP <=> CoA + Acetyl-ACP | cytosol | 2.3.1.179, 2.3.1.180, 2.3.1.38 | mmae:MMARE11_37690 or asd:AS9A_3620 | -
3-oxo-hexanoyl-[acyl-carrier protein] synthase | Butyryl-ACP + Malonyl-acyl-carrierprotein- <=> CO2 + 3-Oxohexanoyl-[acp] + ACP | cytosol | 2.3.1.179, 2.3.1.180, 2.3.1.41 | mmae:MMARE11_37690 or asd:AS9A_3620 or mtj:J112_20430 or salu:DC74_5495 or src:M271_39565 or msm:MSMEG_1204 or pfla:Pflav_056890 | -
3-Hydroxyhexanoyl-[Acyl-Carrier Protein] Reductase | D-3-Hydroxyhexanoyl-[acp] + NADP <=> 3-Oxohexanoyl-[acp] + NADPH | cytosol | 1.1.1.100, 2.3.1.85, 2.3.1.86 | sclf:BB341_01470 or mmae:MMARE11_37690 or nah:F5544_18605 or rer:RER_51740 or rha:RHA1_ro05791 or asd:AS9A_3620 or sma:SAVERM_7259 or actn:L083_3764 or age:AA314_06470 or fse:DI487_14915 or mao:MAP4_1415 or hdl:HALDL1_15560 or mkn:MKAN_15770 or aef:GEV26_09425 or mmc:Mmcs_0834 or mia:OCU_07590 or mmi:MMAR_5288 or ddr:Deide_05550 or mfj:MFLOJ_07270 or msa:Mycsm_04166 or mcz:BN45_100058 or mfj:MFLOJ_33560 or bmd:BMD_1253 or plv:ERIC2_c21000 or pkb:B4V02_01390 or myo:OEM_22800 or apre:CNX65_20595 or mpa:MAP_0603 or aba:Acid345_0265 or lfa:LFA_3654 or mmar:MODMU_1763 or rmn:TK49_15040 or fre:Franean1_0052 or mmed:Mame_03697 or abai:IMCC26256_11601 or mmi:MMAR_0503 or dwd:DSCW_59070 or metd:C0214_11970 or bsd:BLASA_4409 or pko:PKOR_18575 or mmed:Mame_02671 or aym:YM304_24710 or amn:RAM_07280 or drc:G0Q07_19920 or hqi:H9L05_06265 or msa:Mycsm_04648 or mdu:MDUV_50450 or amd:AMED_4941 or bfz:BAU07_12870 | -
3-oxo-octanoyl-[acyl-carrier protein] synthase | H+ + Hexanoyl-ACP + Malonyl-acyl-carrierprotein- <=> CO2 + 3-oxooctanoyl-acp + ACP | cytosol | 2.3.1.179, 2.3.1.180, 2.3.1.41 | mmae:MMARE11_37690 or asd:AS9A_3620 or mtj:J112_20430 or salu:DC74_5495 or src:M271_39565 or msm:MSMEG_1204 or pfla:Pflav_056890 | -
(3R)-3-Hydroxyoctanoyl-[acyl-carrier-protein]:NADP+ oxidoreductase | (R)-3-Hydroxyoctanoyl-[acyl-carrier protein] + NADP <=> 3-oxooctanoyl-acp + NADPH + H+ | cytosol | 1.1.1.100, 2.3.1.85, 2.3.1.86 | sclf:BB341_01470 or mmae:MMARE11_37690 or nah:F5544_18605 or rer:RER_51740 or rha:RHA1_ro05791 or asd:AS9A_3620 or sma:SAVERM_7259 or actn:L083_3764 or age:AA314_06470 or fse:DI487_14915 or mao:MAP4_1415 or hdl:HALDL1_15560 or mkn:MKAN_15770 or aef:GEV26_09425 or mmc:Mmcs_0834 or mia:OCU_07590 or mmi:MMAR_5288 or ddr:Deide_05550 or mfj:MFLOJ_07270 or msa:Mycsm_04166 or mcz:BN45_100058 or mfj:MFLOJ_33560 or bmd:BMD_1253 or plv:ERIC2_c21000 or pkb:B4V02_01390 or myo:OEM_22800 or apre:CNX65_20595 or mpa:MAP_0603 or aba:Acid345_0265 or lfa:LFA_3654 or mmar:MODMU_1763 or rmn:TK49_15040 or fre:Franean1_0052 or mmed:Mame_03697 or abai:IMCC26256_11601 or mmi:MMAR_0503 or dwd:DSCW_59070 or metd:C0214_11970 or bsd:BLASA_4409 or pko:PKOR_18575 or mmed:Mame_02671 or aym:YM304_24710 or amn:RAM_07280 or drc:G0Q07_19920 or hqi:H9L05_06265 or msa:Mycsm_04648 or mdu:MDUV_50450 or amd:AMED_4941 or bfz:BAU07_12870 | -
Fatty-Acyl-Acp Hydrolase (N-C8:0) | H2O + Octanoyl-ACP <=> octanoate + H+ + ACP | cytosol | 3.1.2.-, 3.1.2.14 | nja:NSJP_3903 or btht:H175_328p229 or cpas:Clopa_4832 or taz:TREAZ_2032 or awa:AA650_17175 | -
Fatty-Acyl-Acp Hydrolase (N-C10:0) | H2O + Decanoyl-ACP <=> Decanoate + H+ + ACP | cytosol | 3.1.2.-, 3.1.2.14 | nja:NSJP_3903 or btht:H175_328p229 or cpas:Clopa_4832 or taz:TREAZ_2032 or awa:AA650_17175 | -
3.1.2.21-RXN | H2O + Dodecanoyl-ACP <=> ddca + H+ + ACP | cytosol | 3.1.2.14, 3.1.2.21 | nja:NSJP_3903 or btht:H175_328p229 or cpas:Clopa_4832 or taz:TREAZ_2032 or awa:AA650_17175 | -
Fatty-Acid Synthase | (R)-3-Hydroxyoctanoyl-[acyl-carrier protein] <=> (2E)-Octenoyl-[acp] + H2O | cytosol | 2.3.1.85, 2.3.1.86, 4.2.1.58 | mmae:MMARE11_37690 or asd:AS9A_3620 | -
Trans Oct-2-Enoyl-[Acp] Reductase | Octanoyl-ACP + NAD <=> NADH + H+ + (2E)-Octenoyl-[acp] | cytosol | 1.3.1.9, 2.3.1.86 | mmae:MMARE11_37690 or asd:AS9A_3620 or caba:SBC2_30110 or mfj:MFLOJ_04620 | -
Enoyl-[Acyl-Carrier-Protein] Reductase (Nadph) (N-C8:0) | NADPH + H+ + (2E)-Octenoyl-[acp] <=> NADP + Octanoyl-ACP | cytosol | 1.3.1.10, 1.3.1.39, 2.3.1.85 | caba:SBC2_30110 | -
Fatty-Acid Synthase | HMA <=> (2E)-Tetradecenoyl-[acp] + H2O | cytosol | 2.3.1.85, 2.3.1.86, 4.2.1.59 | mmae:MMARE11_37690 or asd:AS9A_3620 | -
C-acyltransferase(decarboxylating, oxoacyl- and enoyl-reducing) | NAD + Myristoyl-ACP <=> NADH + 2 H+ + (2E)-Tetradecenoyl-[acp] | cytosol | 1.3.1.9, 2.3.1.86 | mmae:MMARE11_37690 or asd:AS9A_3620 or caba:SBC2_30110 or mfj:MFLOJ_04620 | -
C-acyltransferase(decarboxylating, oxoacyl- and enoyl-reducing and | NADP + Myristoyl-ACP <=> NADPH + 2 H+ + (2E)-Tetradecenoyl-[acp] | cytosol | 1.3.1.10, 2.3.1.85 | caba:SBC2_30110 | -
Fatty-Acid Synthase | D-3-Hydroxyhexanoyl-[acp] <=> H2O + (2E)-Hexenoyl-[acp] | cytosol | 2.3.1.85, 2.3.1.86, 4.2.1.58 | mmae:MMARE11_37690 or asd:AS9A_3620 | -
Trans Hex-2-Enoyl-[Acp]-Reductase | Hexanoyl-ACP + NAD <=> (2E)-Hexenoyl-[acp] + NADH + H+ | cytosol | 1.3.1.9, 2.3.1.86 | mmae:MMARE11_37690 or asd:AS9A_3620 or caba:SBC2_30110 or mfj:MFLOJ_04620 | -
Enoyl-[Acyl-Carrier-Protein] Reductase (Nadph) (N-C6:0) | NADPH + H+ + (2E)-Hexenoyl-[acp] <=> NADP + Hexanoyl-ACP | cytosol | 1.3.1.10, 1.3.1.39, 2.3.1.85 | caba:SBC2_30110 | -
Fatty-Acid Synthase | 2 H+ + R-3-hydroxypalmitoyl-acyl-carrierprotein- <=> H2O + (2E)-Hexadecenoyl-[acp] | cytosol | 2.3.1.85, 2.3.1.86, 4.2.1.61 | mmae:MMARE11_37690 or asd:AS9A_3620 | -
2enoyl-acp reductase (c16:0) | NAD + hexadecanoyl-acp <=> (2E)-Hexadecenoyl-[acp] + NADH + H+ | cytosol | 1.3.1.9, 2.3.1.86 | mmae:MMARE11_37690 or asd:AS9A_3620 or caba:SBC2_30110 or mfj:MFLOJ_04620 | -
Hexadecanoyl-[Acyl-Carrier Protein:Malonyl-Coa | NADPH + H+ + (2E)-Hexadecenoyl-[acp] <=> NADP + hexadecanoyl-acp | cytosol | 1.3.1.10, 2.3.1.85 | caba:SBC2_30110 | -
Fatty-Acid Synthase | (R)-3-Hydroxydecanoyl-[acyl-carrier protein] <=> H2O + H+ + (2E)-Decenoyl-[acp] | cytosol | 2.3.1.85, 2.3.1.86, 4.2.1.58 | mmae:MMARE11_37690 or asd:AS9A_3620 | -
2enoyl-acp reductase (c10:0) | Decanoyl-ACP + NAD <=> (2E)-Decenoyl-[acp] + NADH + 2 H+ | cytosol | 1.3.1.9, 2.3.1.86 | mmae:MMARE11_37690 or asd:AS9A_3620 or caba:SBC2_30110 or mfj:MFLOJ_04620 | -
Enoyl-[Acyl-Carrier-Protein] Reductase (Nadph) (N-C10:0) | NADPH + 2 H+ + (2E)-Decenoyl-[acp] <=> NADP + Decanoyl-ACP | cytosol | 1.3.1.10, 2.3.1.85 | caba:SBC2_30110 | -
Crotonoyl-[Acyl-Carrier-Protein] Hydratase | (R)-3-Hydroxybutanoyl-[acyl-carrier protein] <=> H2O + But-2-enoyl-[acyl-carrier protein] | cytosol | 4.2.1.58 | mmae:MMARE11_37690 or asd:AS9A_3620 | -
2enoyl-acp reductase (c4:0) | Butyryl-ACP + NAD <=> But-2-enoyl-[acyl-carrier protein] + NADH + 2 H+ | cytosol | 1.3.1.9, 2.3.1.86 | mmae:MMARE11_37690 or asd:AS9A_3620 or caba:SBC2_30110 or mfj:MFLOJ_04620 | -
Enoyl-[Acyl-Carrier-Protein] Reductase (Nadph) (N-C4:0) | NADPH + 2 H+ + But-2-enoyl-[acyl-carrier protein] <=> NADP + Butyryl-ACP | cytosol | 1.3.1.10 | caba:SBC2_30110 | -
Fatty-Acid Synthase | D-3-Hydroxydodecanoyl-[acp] <=> H2O + (2E)-Dodecenoyl-[acp] | cytosol | 2.3.1.85, 2.3.1.86, 4.2.1.58 | mmae:MMARE11_37690 or asd:AS9A_3620 | -
Trans Dodec-2-Enoyl-[Acp] Reductase | Dodecanoyl-ACP + NAD <=> (2E)-Dodecenoyl-[acp] + NADH + 2 H+ | cytosol | 1.3.1.9, 2.3.1.86 | mmae:MMARE11_37690 or asd:AS9A_3620 or caba:SBC2_30110 or mfj:MFLOJ_04620 | -
Enoyl-[Acyl-Carrier-Protein] Reductase (Nadph) (N-C12:0) | NADPH + 2 H+ + (2E)-Dodecenoyl-[acp] <=> NADP + Dodecanoyl-ACP | cytosol | 1.3.1.10, 1.3.1.39, 2.3.1.85 | caba:SBC2_30110 | -
ACCOACr | ATP + Acetyl-CoA + H2CO3 => ADP + Phosphate + H+ + Malonyl-CoA | cytosol | 6.4.1.2 | mcx:BN42_40171 or lfr:LC40_0226 or mtf:TBFG_13247 or mkn:MKAN_21020 or mmi:MMAR_3848 or rbm:TEF_07015 | -